Organism: Telluria aromaticivorans. Proteins placed by automatic annotation (unreviewed entries).

Member: phosphoenolpyruvate carboxykinase (GTP) (EC 4.1.1.32). Genes: pckG (HGB41_17720, A0A7Y2K1A7)
  oxaloacetate + GTP = phosphoenolpyruvate + GDP + CO2 [RHEA:10388]
Member: pyruvate, water dikinase (EC 2.7.9.2). Genes: ppsA (HGB41_01825, A0A7Y2NXI0)
  pyruvate + ATP + H2O = phosphoenolpyruvate + AMP + phosphate + 2 H(+) [RHEA:11364]
Member: glucose-6-phosphate isomerase (EC 5.3.1.9). Genes: pgi (HGB41_06040, A0A7Y2JX01)
  alpha-D-glucose 6-phosphate = beta-D-fructose 6-phosphate [RHEA:11816]
Member: triose-phosphate isomerase (EC 5.3.1.1). Genes: tpiA (HGB41_04130, A0A7Y2JW85)
  D-glyceraldehyde 3-phosphate = dihydroxyacetone phosphate [RHEA:18585]

Pathway: gluconeogenesis (carbohydrate biosynthesis) in Telluria aromaticivorans.
